Fatty acids biosynthesis in Brucepastera parasyntrophica RmG11

Genome GCF_022376835.1 (Spirochaetota); 7 of 15 orthologous groups present.

- AccB, Biotin carboxyl carrier protein (COG0511): K7I13_RS02450 (WP_255947674.1, 689 aa), K7I13_RS05920 (WP_255948729.1, 157 aa)
- AccC, Biotin carboxylase (COG0439; EC 6.3.4.14): K7I13_RS02095 (WP_255947585.1, 523 aa)
- FabD, Malonyl CoA-acyl carrier protein transacylase (COG0331; EC 2.3.1.39): K7I13_RS05945 (WP_255948739.1, 318 aa)
- FabG, 3-oxoacyl-[acyl-carrier-protein] reductase (COG1028; EC 1.1.1.100): K7I13_RS05940 (WP_255948737.1, 247 aa)
- FabA, 3-hydroxymyristoyl/3-hydroxydecanoyl-[acyl carrier protein] dehydratase (COG0764; EC 4.2.1.59): K7I13_RS05930 (WP_255948733.1, 158 aa)
- FabB, 3-oxoacyl-[acyl-carrier-protein] synthase (COG0304; EC 2.3.1.41): K7I13_RS05935 (WP_255948735.1, 417 aa)
- AcpP, Acyl carrier protein (COG0236): K7I13_RS01115 (WP_255947304.1, 79 aa)
Not found in this genome: AccA (COG0825), AccD (COG0777), FabH (COG0332), FabI (COG0623), PaaJ (COG0183), FadB (COG1250), CaiD (COG1024), CaiA (COG1960)
